Organism: Linum usitatissimum
Source: PlantRegMap

Targets with a motif in a conserved element (65):
Lus10012368.g, Lus10001479.g, Lus10031529.g, Lus10008229.g, Lus10031071.g, Lus10003871.g, Lus10001281.g, Lus10009125.g, Lus10018273.g, Lus10008189.g, Lus10001596.g, Lus10008895.g, Lus10016851.g, Lus10021159.g, Lus10009442.g, Lus10007463.g, Lus10025812.g, Lus10009029.g, Lus10021969.g, Lus10019485.g, Lus10021117.g, Lus10035455.g, Lus10007854.g, Lus10021736.g, Lus10032180.g,
Lus10028388.g, Lus10034106.g, Lus10026641.g, Lus10004167.g, Lus10030618.g, Lus10008798.g, Lus10017194.g, Lus10023882.g, Lus10034547.g, Lus10032006.g, Lus10009669.g, Lus10022635.g, Lus10009678.g, Lus10014636.g, Lus10026510.g, Lus10001114.g, Lus10025715.g, Lus10043482.g, Lus10019540.g, Lus10032436.g, Lus10000874.g, Lus10026392.g, Lus10026393.g, Lus10042560.g, Lus10018412.g,
Lus10037648.g, Lus10025837.g, Lus10014657.g, Lus10029780.g, Lus10035333.g, Lus10037723.g, Lus10036704.g, Lus10031358.g, Lus10015154.g, Lus10041841.g, Lus10004838.g, Lus10025635.g, Lus10031357.g, Lus10006563.g, Lus10013629.g

Regulon: Lus10010404.g targets
